Phosphatidylglycerol biosynthesis in Acidiphilium multivorum AIU301

Class: Phospholipid metabolism. Proteins placed by automatic annotation (unreviewed entries).

Sub-pathway: phosphatidylglycerol from CDP-diacylglycerol
Step 2 of 2: phosphatidylglycerophosphatase (EC 3.1.3.27). Genes: pgpA (ACMV_21530, F0J0E0)
  a 1,2-diacyl-sn-glycero-3-phospho-(1'-sn-glycero-3'-phosphate) + H2O = a 1,2-diacyl-sn-glycero-3-phospho-(1'-sn-glycerol) + phosphate [RHEA:33751]
